Glycogen biosynthesis in Roseivivax isoporae LMG 25204

Class: Glycan biosynthesis. Proteins placed by automatic annotation (unreviewed entries).

Member: glucose-1-phosphate adenylyltransferase (EC 2.7.7.27). Genes: glgC (RISW2_04630, X7F7J3)
  alpha-D-glucose 1-phosphate + ATP + H(+) = ADP-alpha-D-glucose + diphosphate [RHEA:12120]
Member: starch synthase (EC 2.4.1.21). Genes: glgA (RISW2_04625, X7F9M2)
  [(1->4)-alpha-D-glucosyl](n) + ADP-alpha-D-glucose = [(1->4)-alpha-D-glucosyl](n+1) + ADP + H(+) [RHEA:18189]
Other members. Genes: glgB (RISW2_01150, X7F9A1), glgB (RISW2_21015, X7F9Z7)
